Organism: Solanum lycopersicum
Source: MapMan bin assignment (MapMan store resource 539)

Genes assigned to this bin (8):
- LOC101252720 (signal peptide peptidase-like 2)
- LOC101258684 (signal peptide peptidase)
- LOC101255676 (signal peptide peptidase-like 5)
- LOC101253359 (signal peptide peptidase-like 1)
- LOC101261270 (signal peptide peptidase-like 2)
- LOC101255908 (signal peptide peptidase-like 2)
- LOC101259808 (signal peptide peptidase-like)
- LOC101252725 (signal peptide peptidase-like 4)

MapMan bin: Protein modification > targeting peptide maturation > endomembrane system > signal peptidase (SPP)
Identifier: 18.11.1.4
Parent bin: Protein modification > targeting peptide maturation > endomembrane system
